Ribosome 50S subunit in Elizabethkingia anophelis NUHP1

Genome GCF_000495935.2 (Bacteroidota); 33 of 33 orthologous groups present.

- RplA, Ribosomal protein L1 (COG0081): BD94_RS01855 (WP_009085665.1, 230 aa)
- RplB, Ribosomal protein L2 (COG0090): BD94_RS18010 (WP_009087338.1, 273 aa)
- RplC, Ribosomal protein L3 (COG0087): BD94_RS18025 (WP_009087343.1, 208 aa)
- RplD, Ribosomal protein L4 (COG0088): BD94_RS18020 (WP_009087341.1, 209 aa)
- RplE, Ribosomal protein L5 (COG0094): BD94_RS17965 (WP_009087323.1, 183 aa)
- RplF, Ribosomal protein L6P/L9E (COG0097): BD94_RS17950 (WP_009087318.1, 181 aa)
- RplI, Ribosomal protein L9 (COG0359): BD94_RS12225 (WP_009086197.1, 166 aa)
- RplJ, Ribosomal protein L10 (COG0244): BD94_RS01860 (WP_021348410.1, 196 aa)
- RplK, Ribosomal protein L11 (COG0080): BD94_RS01850 (WP_009085663.1, 147 aa)
- RplL, Ribosomal protein L7/L12 (COG0222): BD94_RS01865 (WP_009085670.1, 122 aa)
- RplM, Ribosomal protein L13 (COG0102): BD94_RS01235 (WP_009085457.1, 151 aa)
- RplN, Ribosomal protein L14 (COG0093): BD94_RS17975 (WP_009087327.1, 122 aa)
- RplO, Ribosomal protein L15 (COG0200): BD94_RS17930 (WP_009087310.1, 149 aa)
- RplP, Ribosomal protein L16/L10AE (COG0197): BD94_RS17990 (WP_009087332.1, 141 aa)
- RplQ, Ribosomal protein L17 (COG0203): BD94_RS17895 (WP_009087281.1, 170 aa)
- RplR, Ribosomal protein L18 (COG0256): BD94_RS17945 (WP_009087316.1, 118 aa)
- RplS, Ribosomal protein L19 (COG0335): BD94_RS12585 (WP_009086043.1, 118 aa)
- RplT, Ribosomal protein L20 (COG0292): BD94_RS12745 (WP_009085968.1, 114 aa)
- RplU, Ribosomal protein L21 (COG0261): BD94_RS00275 (WP_009090201.1, 132 aa)
- RplV, Ribosomal protein L22 (COG0091): BD94_RS18000 (WP_009094463.1, 134 aa)
- RplW, Ribosomal protein L23 (COG0089): BD94_RS18015 (WP_009087340.1, 96 aa)
- RplX, Ribosomal protein L24 (COG0198): BD94_RS17970 (WP_009087325.1, 106 aa)
- RplY, Ribosomal protein L25 (general stress protein Ctc) (COG1825): BD94_RS19485 (WP_009086711.1, 203 aa)
- RpmA, Ribosomal protein L27 (COG0211): BD94_RS00280 (WP_009090203.1, 85 aa)
- RpmB, Ribosomal protein L28 (COG0227): BD94_RS02030 (WP_009085749.1, 78 aa)
- RpmC, Ribosomal protein L29 (COG0255): BD94_RS17985 (WP_009087330.1, 61 aa)
- RpmD, Ribosomal protein L30/L7E (COG1841): BD94_RS17935 (WP_009087312.1, 59 aa)
- RpmE, Ribosomal protein L31 (COG0254): BD94_RS01115 (WP_009085433.1, 84 aa)
- RpmF, Ribosomal protein L32 (COG0333): BD94_RS01345 (WP_009085491.1, 67 aa)
- RpmG, Ribosomal protein L33 (COG0267): BD94_RS02035 (WP_009085751.1, 60 aa)
- RpmH, Ribosomal protein L34 (COG0230): BD94_RS01380 (WP_009085498.1, 51 aa)
- RpmI, Ribosomal protein L35 (COG0291): BD94_RS12740 (WP_009085970.1, 65 aa)
- RpmJ, Ribosomal protein L36 (COG0257): BD94_RS20455 (WP_004917354.1, 38 aa)
